Murein Biosynthesis in Beutenbergia cavernae DSM 12333
Subsystem of EMBL GEMs Beutenbergia cavernae DSM 12333, a genome-scale metabolic model of Beutenbergia cavernae DSM 12333. It holds 9 reactions and 4 genes.
The model file names no subsystems; reactions are grouped by the subsystem or pathway that their identifiers have in BiGG, VMH, KEGG or MetaCyc, so a group may be only a fragment of its pathway.

1. Murein D,D-carboxypeptidase (murein5p3p) (periplasm) (MDDCP5pp), EC 3.4.16.4
   H2O + Two linked disacharide pentapeptide and tripeptide murein units (uncrosslinked, middle of chain) => D-Alanine + Two linked disacharide tetrapeptide and tripeptide murein units (uncrosslinked, middle of chain)  (periplasm)
   Genes: WP_012725738.1

2. Murein L,D-carboxypeptidase (murein4p3p) (periplasm) (MLDCP2Bpp), EC 3.4.17.13
   H2O + Two linked disacharide tetrapeptide and tripeptide murein units (uncrosslinked, middle of chain) => D-Alanine + Two linked disacharide tripeptide murein units (uncrosslinked, middle of chain)  (periplasm)

3. Murein polymerizing transglycosylase (MPTG)
   2 Undecaprenyl-diphospho-N-acetylmuramoyl-(N-acetylglucosamine)-L-ala-D-glu-meso-2,6-diaminopimeloyl-D-ala-D-ala [cytosol] => 2 H+ [cytosol] + 2 Undecaprenyl diphosphate [cytosol] + Two linked disacharide pentapeptide murein units (uncrosslinked, middle of chain) [periplasm]
   Genes: WP_015882906.1 or WP_015884657.1

4. Murein crosslinking transpeptidase 1A:(A2pm->D-ala) (periplasm) (MCTP1App)
   Two linked disacharide pentapeptide murein units (uncrosslinked, middle of chain) => D-Alanine + Two disacharide linked murein units, pentapeptide crosslinked tetrapeptide (A2pm->D-ala) (middle of chain)  (periplasm)
   Genes: WP_012725074.1

5. Murein D,D-carboxypeptidase (murein5px4p) (periplasm) (MDDCP1pp), EC 3.4.16.4
   H2O + Two disacharide linked murein units, pentapeptide crosslinked tetrapeptide (A2pm->D-ala) (middle of chain) => D-Alanine + Two disacharide linked murein units, tetrapeptide corsslinked tetrapeptide (A2pm->D-ala) (middle of chain)  (periplasm)
   Genes: WP_012725738.1

6. Murein crosslinking transpeptidase 1B:(A2pm->A2pm) (periplasm) (MCTP1Bpp)
   Two linked disacharide pentapeptide murein units (uncrosslinked, middle of chain) => D-Alanyl-D-alanine + Two disacharide linked murein units, pentapeptide corsslinked tripeptide (A2pm->A2pm) (middle of chain)  (periplasm)
   Genes: WP_012725074.1

7. Murein D,D-carboxypeptidase (murein5p5p) (periplasm) (MDDCP3pp), EC 3.4.16.4
   H2O + Two linked disacharide pentapeptide murein units (uncrosslinked, middle of chain) => D-Alanine + Two linked disacharide pentapeptide and tetrapeptide murein units (uncrosslinked, middle of chain)  (periplasm)
   Genes: WP_012725738.1

8. Murein D,D-carboxypeptidase (murein5p4p) (periplasm) (MDDCP4pp), EC 3.4.16.4
   H2O + Two linked disacharide pentapeptide and tetrapeptide murein units (uncrosslinked, middle of chain) => D-Alanine + Two linked disacharide tetrapeptide murein units (uncrosslinked, middle of chain)  (periplasm)
   Genes: WP_012725738.1

9. Murein L,D-carboxypeptidase (murein4p4p) (periplasm) (MLDCP1Bpp), EC 3.4.17.13
   H2O + Two linked disacharide tetrapeptide murein units (uncrosslinked, middle of chain) => D-Alanine + Two linked disacharide tetrapeptide and tripeptide murein units (uncrosslinked, middle of chain)  (periplasm)